Trehalose biosynthesis in Acinetobacter genomosp. 33YU

Class: Glycan biosynthesis. Proteins placed by automatic annotation (unreviewed entries).

Member: trehalose-phosphatase (EC 3.1.3.12). Genes: AC058_16685 (A0A1V2URN7)
  alpha,alpha-trehalose 6-phosphate + H2O = alpha,alpha-trehalose + phosphate [RHEA:23420]
